A KEGG organism pathway
Organism: Cebus imitator (Panamanian white-faced capuchin) (Eukaryotes > Animals > Mammals > Primates)
Projected from a reference pathway through KEGG orthologs, so not all of it need apply to this organism.

Reaction sequence 1:
(1) Choline => Choline phosphate. ATP + Choline <=> ADP + Choline phosphate (R01021, EC 2.7.1.32). Catalysed by choline/ethanolamine kinase: CHKB (108286843), CHKA (108310172).
(2) Choline phosphate => CDP-choline. CTP + Choline phosphate <=> Diphosphate + CDP-choline (R01890, EC 2.7.7.15). Catalysed by choline-phosphate cytidylyltransferase: PCYT1B (108294574), PCYT1A (108312836).
(3) CDP-choline => Phosphatidylcholine. CDP-choline + 1,2-Diacyl-sn-glycerol <=> CMP + Phosphatidylcholine (R01321, EC 2.7.8.2). Catalysed by diacylglycerol cholinephosphotransferase: CHPT1 (108294685); choline/ethanolamine phosphotransferase: CEPT1 (108283145).

Reaction sequence 2:
(1) Phosphatidylethanolamine => Phosphatidyl-N-methylethanolamine. S-Adenosyl-L-methionine + Phosphatidylethanolamine <=> S-Adenosyl-L-homocysteine + Phosphatidyl-N-methylethanolamine (R02056, EC 2.1.1.17). Catalysed by phosphatidylethanolamine/phosphatidyl-N-methylethanolamine N-methyltransferase: PEMT (108293492).
(2) Phosphatidyl-N-methylethanolamine => Phosphatidyl-N-dimethylethanolamine. S-Adenosyl-L-methionine + Phosphatidyl-N-methylethanolamine <=> S-Adenosyl-L-homocysteine + Phosphatidyl-N-dimethylethanolamine (R03424, EC 2.1.1.71). Catalysed by phosphatidylethanolamine/phosphatidyl-N-methylethanolamine N-methyltransferase: PEMT.
(3) Phosphatidyl-N-dimethylethanolamine => Phosphatidylcholine. S-Adenosyl-L-methionine + Phosphatidyl-N-dimethylethanolamine <=> S-Adenosyl-L-homocysteine + Phosphatidylcholine (R01320, EC 2.1.1.71). Catalysed by phosphatidylethanolamine/phosphatidyl-N-methylethanolamine N-methyltransferase: PEMT.

Reaction sequence 3:
(1) Ethanolamine => Ethanolamine phosphate. ATP + Ethanolamine <=> ADP + Ethanolamine phosphate (R01468, EC 2.7.1.82). Catalysed by ethanolamine kinase: ETNK1 (108300265), ETNK2 (108302024); choline/ethanolamine kinase: CHKB, CHKA.
(2) Ethanolamine phosphate => CDP-ethanolamine. CTP + Ethanolamine phosphate <=> Diphosphate + CDP-ethanolamine (R02038, EC 2.7.7.14). Catalysed by ethanolamine-phosphate cytidylyltransferase: PCYT2 (108301647).
(3) CDP-ethanolamine => Phosphatidylethanolamine. CDP-ethanolamine + 1,2-Diacyl-sn-glycerol <=> CMP + Phosphatidylethanolamine (R02057, EC 2.7.8.1). Catalysed by ethanolaminephosphotransferase: SELENOI (108315892); choline/ethanolamine phosphotransferase: CEPT1.

Reaction sequence 4 (genes listed for only part of it):
(1) Phosphatidate => CDP-diacylglycerol. CTP + Phosphatidate <=> Diphosphate + CDP-diacylglycerol (R01799, EC 2.7.7.41). Catalysed by phosphatidate cytidylyltransferase: CDS2 (108300992), CDS1 (108305574).
(2) CDP-diacylglycerol => Phosphatidylserine. Reaction R01800. No gene is listed for this step.
(3) Phosphatidylserine => Phosphatidylethanolamine. Phosphatidylserine <=> Phosphatidylethanolamine + CO2 (R02055, EC 4.1.1.65). Catalysed by phosphatidylserine decarboxylase: PISD (108283280).

Further reactions:
* Choline => Acetylcholine. Acetyl-CoA + Choline <=> CoA + Acetylcholine (R01023, EC 2.3.1.6). Catalysed by choline O-acetyltransferase: CHAT (108286694).
* Acetylcholine => Choline. Acetylcholine + H2O <=> Choline + Acetate (R01026, EC 3.1.1.7). Catalysed by acetylcholinesterase: ACHE (108307968).
* Choline phosphate => Choline. Choline phosphate + H2O <=> Choline + Orthophosphate (R06871, EC 3.1.3.75). Catalysed by phosphoethanolamine/phosphocholine phosphatase: PHOSPHO1 (108312268).
* Phosphatidylcholine => Phosphatidate. Phosphatidylcholine + H2O <=> Phosphatidate + Choline (R01310, EC 3.1.4.4). Catalysed by phospholipase D1/2: PLD2 (108281264), PLD1 (108305289); phospholipase D3/4: PLD3 (108285788), PLD4 (108287194).
* Phosphatidate => 1,2-Diacyl-sn-glycerol. Phosphatidate + H2O <=> 1,2-Diacyl-sn-glycerol + Orthophosphate (R02239, EC 3.1.3.4). Catalysed by phospholipid phosphatase: 108298192, 108298465, 108298632, 108299045, 108299048, PLPP3 (108314878), 108315775, 108317230, PLPP1 (108317964), 119468156; phosphatidate phosphatase LPIN: LPIN3 (108291467), LPIN1 (108302324), LPIN2 (108302477); diacylglycerol diphosphate phosphatase / phosphatidate phosphatase: PLPP4 (108289221), PLPP5 (108310072).
* 1,2-Diacyl-sn-glycerol => Phosphatidate. ATP + 1,2-Diacyl-sn-glycerol <=> ADP + Phosphatidate (R02240, EC 2.7.1.107). Catalysed by diacylglycerol kinase (ATP): DGKI (108286456), 108290525, DGKK (108293055), DGKA (108296803), DGKZ (108304870), DGKH (108309691), DGKD (108310637), DGKG (108311109), DGKE (108311416), DGKQ (108311546).
* Phosphatidylcholine => 1-Acyl-sn-glycero-3-phosphocholine. Phosphatidylcholine + H2O <=> 1-Acyl-sn-glycero-3-phosphocholine + Fatty acid (R01315, EC 3.1.1.4). Catalysed by secretory phospholipase A2: PLA2G3 (108283295), PLA2G2E (108285878), PLA2G2A (108287700), PLA2G5 (108287708), PLA2G2D (108287729), PLA2G2F (108287739), PLA2G12A (108289906), PLA2G1B (108290403), PLA2G12B (108296149), 108311356, PLA2G10 (108312214); phospholipase B1, membrane-associated: PLB1 (108315954); cytosolic phospholipase A2: PLA2G4F (108294429), PLA2G4A (108301380), PLA2G4D (108306117), PLA2G4B (108306197), PLA2G4E (108306204); calcium-independent phospholipase A2: PLA2G6 (108289504); HRAS-like suppressor 3: 108294883, 108294884.
* 1-Acyl-sn-glycero-3-phosphocholine => Phosphatidylcholine. Acyl-CoA + 1-Acyl-sn-glycero-3-phosphocholine <=> CoA + Phosphatidylcholine (R01318, EC 2.3.1.23). Catalysed by lysophosphatidylcholine acyltransferase / lyso-PAF acetyltransferase: LPCAT1 (108294176), LPCAT2 (108305431); lysophospholipid acyltransferase: LPCAT4 (108311912); lysophospholipid acyltransferase 5: LPCAT3 (108294989).
* Phosphatidylcholine => 2-Acyl-sn-glycero-3-phosphocholine. Phosphatidylcholine + H2O <=> 2-Acyl-sn-glycero-3-phosphocholine + Fatty acid (R01316, EC 3.1.1.32). Catalysed by HRAS-like suppressor 3: 108294883, 108294884.
* Phosphatidylcholine => 1-Acyl-sn-glycero-3-phosphocholine. Phosphatidylcholine + Sterol <=> 1-Acyl-sn-glycero-3-phosphocholine + Steryl ester (R02114, EC 2.3.1.43). Catalysed by lecithin-cholesterol acyltransferase: LCAT (108311825).
* 1-Acyl-sn-glycero-3-phosphocholine => sn-Glycero-3-phosphocholine. 1-Acyl-sn-glycero-3-phosphocholine + H2O <=> sn-Glycero-3-phosphocholine + Fatty acid (R02746, EC 3.1.1.5). Catalysed by lysophospholipase I: 108290280, LYPLA1 (108306711); lysophospholipase III: PLA2G15 (108311838); phospholipase B1, membrane-associated: PLB1; lysophospholipid hydrolase: PNPLA6 (108283675), PNPLA7 (108287227).
* sn-Glycero-3-phosphocholine => sn-Glycerol 3-phosphate + Choline. sn-Glycero-3-phosphocholine + H2O <=> Choline + sn-Glycerol 3-phosphate (R01030, EC 3.1.4.2). Catalysed by glycerophosphocholine phosphodiesterase GPCPD1: GPCPD1 (108300922); glycerophosphocholine phosphodiesterase: GDPD5 (108307599).
* sn-Glycerol 3-phosphate <=> Glycerone phosphate. sn-Glycerol 3-phosphate + NAD+ <=> Glycerone phosphate + NADH + H+ (R00842, EC 1.1.1.8). Catalysed by glycerol-3-phosphate dehydrogenase (NAD+): GPD1L (108299407), GPD1 (108316082).
* Glycerone phosphate => Acylglycerone phosphate. Acyl-CoA + Glycerone phosphate <=> CoA + Acylglycerone phosphate (R01013, EC 2.3.1.42). Catalysed by glyceronephosphate O-acyltransferase: GNPAT (108302798).
* 1-Acyl-sn-glycerol 3-phosphate => Phosphatidate. Phosphatidate + CoA <=> 1-Acyl-sn-glycerol 3-phosphate + Acyl-CoA (R02241, EC 2.3.1.51). Catalysed by lysophosphatidate acyltransferase: AGPAT2 (108287310), AGPAT1 (108300110); lysocardiolipin and lysophospholipid acyltransferase: LCLAT1 (108284962); lysophospholipid acyltransferase 1/2: MBOAT2 (108301799), MBOAT1 (108314945); lysophosphatidic acid acyltransferase / lysophosphatidylinositol acyltransferase: AGPAT4 (108310830), AGPAT3 (108311196); lysophosphatidiate acyltransferase: AGPAT5 (108293121).
* sn-Glycerol 3-phosphate <=> Glycerone phosphate. sn-Glycerol 3-phosphate + FAD <=> Glycerone phosphate + FADH2 (R00848, EC 1.1.5.3). Catalysed by glycerol-3-phosphate dehydrogenase: GPD2 (108316996).
* sn-Glycerol 3-phosphate => 1-Acyl-sn-glycerol 3-phosphate. sn-Glycerol 3-phosphate + Acyl-CoA <=> 1-Acyl-sn-glycerol 3-phosphate + CoA (R00851, EC 2.3.1.15). Catalysed by glycerol-3-phosphate O-acyltransferase 1/2: GPAM (108292694), 108297079, 108298679; glycerol-3-phosphate O-acyltransferase 3/4: GPAT4 (108293240), GPAT3 (108305564).
* CDP-glycerol => sn-Glycerol 3-phosphate. CDP-glycerol + H2O <=> CMP + sn-Glycerol 3-phosphate (R00855, EC 3.6.1.16). Catalysed by manganese-dependent ADP-ribose/CDP-alcohol diphosphatase: ADPRM (108306475).
* Phosphatidylcholine => Phosphatidylserine. Phosphatidylcholine + L-Serine <=> Phosphatidylserine + Choline (R07377). Catalysed by phosphatidylserine synthase 1: PTDSS1 (108288617).
* Phosphatidylserine => 2-Acyl-sn-glycero-3-phosphoserine. Phosphatidylserine + H2O <=> 2-Acyl-sn-glycero-3-phosphoserine + Fatty acid (R04034, EC 3.1.1.111, 3.1.1.32). Catalysed by phosphatidylserine sn-1 acylhydrolase: PLA1A (108296453); HRAS-like suppressor 3: 108294883, 108294884.
* 2-Acyl-sn-glycero-3-phosphocholine => sn-Glycero-3-phosphocholine. 2-Acyl-sn-glycero-3-phosphocholine + H2O <=> sn-Glycero-3-phosphocholine + Fatty acid (R02747, EC 3.1.1.5). Catalysed by lysophospholipase II: LYPLA2 (108308646); phospholipase B1, membrane-associated: PLB1; lysophospholipid hydrolase: PNPLA6, PNPLA7.
* Phosphatidylethanolamine => Phosphatidate. Phosphatidylethanolamine + H2O <=> Ethanolamine + Phosphatidate (R02051, EC 3.1.4.4). Catalysed by phospholipase D1/2: PLD2, PLD1; phospholipase D3/4: PLD3, PLD4.
* Phosphatidylethanolamine => Ethanolamine phosphate + 1,2-Diacyl-sn-glycerol. Phosphatidylethanolamine + H2O <=> 1,2-Diacyl-sn-glycerol + Ethanolamine phosphate (R02052, EC 3.1.4.62). Catalysed by sphingomyelin synthase / ceramide phosphoethanolamine synthase / phosphatidylethanolamine phospholipase C: SGMS2 (108289524), SGMS1 (108309815); ceramide phosphoethanolamine synthase / phosphatidylethanolamine phospholipase C: SAMD8 (108318652).
* Ethanolamine phosphate => Acetaldehyde. Ethanolamine phosphate + H2O <=> Acetaldehyde + Ammonia + Orthophosphate (R00748, EC 4.2.3.2). Catalysed by ethanolamine-phosphate phospho-lyase: ETNPPL (108289680).
* Ethanolamine phosphate => Ethanolamine. Ethanolamine phosphate + H2O <=> Ethanolamine + Orthophosphate (R06870, EC 3.1.3.75). Catalysed by phosphoethanolamine/phosphocholine phosphatase: PHOSPHO1.
* Phosphatidylethanolamine => 1-Acyl-sn-glycero-3-phosphoethanolamine. Phosphatidylethanolamine + H2O <=> 1-Acyl-sn-glycero-3-phosphoethanolamine + Fatty acid (R02053, EC 3.1.1.4). Catalysed by secretory phospholipase A2: PLA2G3, PLA2G2E, PLA2G2A, PLA2G5, PLA2G2D, PLA2G2F, PLA2G12A, PLA2G1B, PLA2G12B, 108311356, PLA2G10; phospholipase B1, membrane-associated: PLB1; cytosolic phospholipase A2: PLA2G4F, PLA2G4A, PLA2G4D, PLA2G4B, PLA2G4E; calcium-independent phospholipase A2: PLA2G6; HRAS-like suppressor 3: 108294883, 108294884.
* 1-Acyl-sn-glycero-3-phosphoethanolamine => sn-Glycero-3-phosphoethanolamine. 1-Acyl-sn-glycero-3-phosphoethanolamine + H2O <=> Fatty acid + sn-Glycero-3-phosphoethanolamine (R03416, EC 3.1.1.5). Catalysed by lysophospholipase I: 108290280, LYPLA1; phospholipase B1, membrane-associated: PLB1; lysophospholipid hydrolase: PNPLA6, PNPLA7.
* sn-Glycero-3-phosphoethanolamine => Ethanolamine + sn-Glycerol 3-phosphate. sn-Glycero-3-phosphoethanolamine + H2O <=> Ethanolamine + sn-Glycerol 3-phosphate (R01470, EC 3.1.4.2). Catalysed by glycerophosphocholine phosphodiesterase GPCPD1: GPCPD1; glycerophosphocholine phosphodiesterase: GDPD5.
* 1-Acyl-sn-glycero-3-phosphoethanolamine => Phosphatidylethanolamine. Phosphatidylethanolamine + CoA <=> 1-Acyl-sn-glycero-3-phosphoethanolamine + Acyl-CoA (R04480, EC 2.3.1.23). Catalysed by lysophospholipid acyltransferase: LPCAT4; lysophospholipid acyltransferase 5: LPCAT3; lysophospholipid acyltransferase 1/2: MBOAT2, MBOAT1.
* Phosphatidylethanolamine => 2-Acyl-sn-glycero-3-phosphoethanolamine. Phosphatidylethanolamine + H2O <=> 2-Acyl-sn-glycero-3-phosphoethanolamine + Fatty acid (R02054, EC 3.1.1.32). Catalysed by HRAS-like suppressor 3: 108294883, 108294884.
* 2-Acyl-sn-glycero-3-phosphoethanolamine => sn-Glycero-3-phosphoethanolamine. 2-Acyl-sn-glycero-3-phosphoethanolamine + H2O <=> Fatty acid + sn-Glycero-3-phosphoethanolamine (R03417, EC 3.1.1.5). Catalysed by lysophospholipase II: LYPLA2; phospholipase B1, membrane-associated: PLB1; lysophospholipid hydrolase: PNPLA6, PNPLA7.
* Phosphatidylethanolamine => Phosphatidylserine. Phosphatidylethanolamine + L-Serine <=> Phosphatidylserine + Ethanolamine (R07376, EC 2.7.8.29). Catalysed by phosphatidylserine synthase 2: PTDSS2 (108288794).
* CDP-diacylglycerol => Phosphatidylglycerophosphate. CDP-diacylglycerol + sn-Glycerol 3-phosphate <=> CMP + Phosphatidylglycerophosphate (R01801, EC 2.7.8.5). Catalysed by CDP-diacylglycerol---glycerol-3-phosphate 3-phosphatidyltransferase: PGS1 (108301745).
* CDP-diacylglycerol + Phosphatidylglycerol => Cardiolipin. Phosphatidylglycerol + CDP-diacylglycerol <=> Cardiolipin + CMP (R02030, EC 2.7.8.41). Catalysed by cardiolipin synthase (CMP-forming): CRLS1 (108300980).
* Monolysocardiolipin => Cardiolipin. Acyl-CoA + Monolysocardiolipin <=> CoA + Cardiolipin (R09037, EC 2.3.1.-). Catalysed by monolysocardiolipin acyltransferase: TAFAZZIN (108298088); lysocardiolipin and lysophospholipid acyltransferase: LCLAT1.
* CDP-diacylglycerol => 1-Phosphatidyl-D-myo-inositol. CDP-diacylglycerol + myo-Inositol <=> CMP + 1-Phosphatidyl-D-myo-inositol (R01802, EC 2.7.8.11). Catalysed by CDP-diacylglycerol--inositol 3-phosphatidyltransferase: CDIPT (108296650).
* 1-Acylglycerophosphoinositol => 1-Phosphatidyl-D-myo-inositol. Acyl-CoA + 1-Acylglycerophosphoinositol <=> CoA + 1-Phosphatidyl-D-myo-inositol (R09034, EC 2.3.1.-). Catalysed by lysocardiolipin and lysophospholipid acyltransferase: LCLAT1; lysophospholipid acyltransferase 7: MBOAT7 (108282140); lysophosphatidic acid acyltransferase / lysophosphatidylinositol acyltransferase: AGPAT4, AGPAT3.
* 1-Acyl-sn-glycero-3-phosphoserine => Phosphatidylserine. Acyl-CoA + 1-Acyl-sn-glycero-3-phosphoserine <=> CoA + Phosphatidylserine (R09035, EC 2.3.1.-). Catalysed by lysophospholipid acyltransferase: LPCAT4; lysophospholipid acyltransferase 5: LPCAT3; lysophospholipid acyltransferase 1/2: MBOAT2, MBOAT1.
* 1-Acyl-sn-glycero-3-phosphoglycerol => Phosphatidylglycerol. Acyl-CoA + 1-Acyl-sn-glycero-3-phosphoglycerol <=> CoA + Phosphatidylglycerol (R09036, EC 2.3.1.-). Catalysed by lysophosphatidylcholine acyltransferase / lyso-PAF acetyltransferase: LPCAT1, LPCAT2; lysophospholipid acyltransferase: LPCAT4; lysocardiolipin and lysophospholipid acyltransferase: LCLAT1; lysophosphatidylglycerol acyltransferase 1: LPGAT1 (108302154).

The pathway described above: Glycerophospholipid metabolism - Cebus imitator (Panamanian white-faced capuchin)
KEGG pathway cimi00564
Class: Metabolism > Lipid metabolism

Modules complete in this genome:
* Phosphatidylcholine (PC) biosynthesis, choline => PC (M00090)
* Phosphatidylcholine (PC) biosynthesis, PE => PC (M00091)
* Phosphatidylethanolamine (PE) biosynthesis, ethanolamine => PE (M00092)
